Organism: Petunia axillaris
Source: MapMan bin assignment (PLAZA 5.0)

UDP-glucose:sterol glucosyltransferase (3):
Peaxi162Scf00052g00098, Peaxi162Scf00215g00412, Peaxi162Scf00599g00218

MapMan bin: Lipid metabolism > phytosterol biosynthesis > phytosterol glycosylation
Identifier: 5.5.3
Parent bin: Lipid metabolism > phytosterol biosynthesis
Child terms with annotated genes: Lipid metabolism > phytosterol biosynthesis > phytosterol glycosylation > UDP-glucose:sterol glucosyltransferase (3)
